# Protein homeostasis > ubiquitin-proteasome system > N-degron pathways > Pro/N-degron pathway > GID ubiquitination complex > component GID8

Organism: Marchantia polymorpha
Source: MapMan bin assignment (PLAZA 5.0)

Genes assigned to this bin (2):
- Mapoly0028s0043
- Mapoly0056s0045

Identifier: 19.2.1.3.1.8
Parent bin: Protein homeostasis > ubiquitin-proteasome system > N-degron pathways > Pro/N-degron pathway > GID ubiquitination complex
